Pitalicum (Penicillium-GEMs): superpathway of purines degradation in plants
Organism: Penicillium italicum
4 reactions and 4 genes.
The model file names no subsystems; reactions are grouped by the subsystem or pathway that their identifiers have in BiGG, VMH, KEGG or MetaCyc, so a group may be only a fragment of its pathway.

- oxygen + urate + H2O → 5-hydroxyisourate + hydrogen peroxide in the CCO-CYTOSOL. no name ENZRXN-3328, encoded by KGO77022.1.
- H2O + GMP → phosphate + guanosine in the CCO-CYTOSOL. no name ENZRXN-17019, encoded by KGO74198.1 or KGO74199.1.
- H2O + AMP + H+ → ammonium + IMP in the CCO-CYTOSOL. no name ENZRXN-17047, encoded by KGO67521.1.
- XMP + H2O → phosphate + xanthosine in the CCO-CYTOSOL. no name ENZRXN66-18857, encoded by KGO74198.1 or KGO74199.1.

Genes: KGO77022.1, KGO74198.1, KGO74199.1, KGO67521.1